One subsystem of EMBL GEMs Neisseria wadsworthii 9715, a genome-scale metabolic model of Neisseria wadsworthii 9715: 7 reactions and 1 gene.
The model file names no subsystems; reactions are grouped by the subsystem or pathway that their identifiers have in BiGG, VMH, KEGG or MetaCyc, so a group may be only a fragment of its pathway.

1. Benzoate 1,2-dioxygenase, EC 1.14.12.10
   H+ + NADH + O2 + Benzoate -> NAD+ + Cis-1,2-Dihydroxycyclohexa-3,5-diene-1-carboxylate  (cytosol)

2. 1,2-dihydrodihydroxybenzoate dehydrogenase, EC 1.3.1.25
   NAD+ + Cis-1,2-Dihydroxycyclohexa-3,5-diene-1-carboxylate -> CO2 + NADH + Catechol  (cytosol)

3. Catechol 1,2-dioxygenase;, EC 1.13.11.1
   O2 + Catechol -> 2 H+ + Cis,cis-Muconate  (cytosol)

4. Muconate cycloisomerase, EC 5.5.1.1
   H+ + Cis,cis-Muconate <-> Mucolactone  (cytosol)

5. Mucolactone isomerase, EC 5.3.3.4
   Mucolactone <-> 5-Oxo-4,5-dihydrofuran-2-acetate  (cytosol)

6. 3-oxoadipate enol-lactone hydrolase, EC 3.1.1.24
   H2O + 5-Oxo-4,5-dihydrofuran-2-acetate -> H+ + 3-Oxoadipate  (cytosol)
   Genes: WP_009115926.1

7. 3-oxoadipate CoA-transferase, EC 2.8.3.6
   Succinyl-CoA + 3-Oxoadipate -> 3-Oxoadipyl-CoA + Succinate  (cytosol)

Subsystem: Aromatic Compounds Degradation, B Ketoadipate pathway